Organism: Synergistes jonesii. Proteins placed by automatic annotation (unreviewed entries).

Sub-pathway: L-threonine from L-aspartate
Step 1 of 5: aspartate kinase (EC 2.7.2.4). Genes: EH55_03440 (A0A073IQC0)
  L-aspartate + ATP = 4-phospho-L-aspartate + ADP [RHEA:23776]
Step 2 of 5: aspartate-semialdehyde dehydrogenase (EC 1.2.1.11). Genes: asd (EH55_03445, A0A073IS07)
  L-aspartate 4-semialdehyde + phosphate + NADP(+) = 4-phospho-L-aspartate + NADPH + H(+) [RHEA:24284]
Step 3 of 5: homoserine dehydrogenase (EC 1.1.1.3). Genes: EH55_01720 (A0A073IVE6)
  L-homoserine + NADP(+) = L-aspartate 4-semialdehyde + NADPH + H(+) [RHEA:15761]
Step 4 of 5: homoserine kinase (EC 2.7.1.39). Genes: thrB (EH55_03435, A0A073J4A7)
  L-homoserine + ATP = O-phospho-L-homoserine + ADP + H(+) [RHEA:13985]
Step 5 of 5: threonine synthase (EC 4.2.3.1). Genes: EH55_03430 (A0A073ISV9)
  O-phospho-L-homoserine + H2O = L-threonine + phosphate [RHEA:10840]

Not placed at a step:
Other members. Genes: EH55_11165 (A0A073IPJ0)

Pathway: L-threonine biosynthesis (amino-acid biosynthesis) in Synergistes jonesii.
